Target: ERBB4
Organism: Homo sapiens
Evidence: text mining, prediction, high-throughput screens or automatic expansion of pathway diagrams; not curated as such by hand
Identifier: Q15303
Protein name: Receptor tyrosine-protein kinase erbB-4

Text-mined or predicted regulation:
1. ANXA1 (Annexin A1) acts on ERBB4 [REACH; PMID 24142862]
2. Signalling regulators without a cited paper, each acts on ERBB4: SRC [Reactome]
3. AR (Androgen receptor) regulates transcription of ERBB4 [HTRIdb, ReMap, DoRothEA confidence D; PMID 20610535]
4. DLX1 (Homeobox protein DLX-1) induces transcription of ERBB4 [GEREDB; PMID 17376983]
5. FOSB+JUN complex induces transcription of ERBB4 [ExTRI; PMID 16912174]
6. FOSB+JUNB complex induces transcription of ERBB4 [ExTRI; PMID 16912174]
7. FOSB+JUND complex induces transcription of ERBB4 [ExTRI; PMID 16912174]
8. FOSL1+JUN complex induces transcription of ERBB4 [ExTRI; PMID 16912174]
9. FOSL1+JUNB complex induces transcription of ERBB4 [ExTRI; PMID 16912174]
10. FOSL1+JUND complex induces transcription of ERBB4 [ExTRI; PMID 16912174]
11. FOSL2+JUN complex induces transcription of ERBB4 [ExTRI; PMID 16912174]
12. FOSL2+JUNB complex induces transcription of ERBB4 [ExTRI; PMID 16912174]
13. FOSL2+JUND complex induces transcription of ERBB4 [ExTRI; PMID 16912174]
14. FOS+JUN complex induces transcription of ERBB4 [ExTRI; PMID 16912174]
15. FOS+JUNB complex induces transcription of ERBB4 [ExTRI; PMID 16912174]
16. FOS+JUND complex induces transcription of ERBB4 [ExTRI; PMID 16912174]
17. JUN complex induces transcription of ERBB4 [ExTRI; PMID 16912174]
18. JUNB complex induces transcription of ERBB4 [ExTRI; PMID 16912174]
19. JUNB+JUND complex induces transcription of ERBB4 [ExTRI; PMID 16912174]
20. JUND complex induces transcription of ERBB4 [ExTRI; PMID 16912174]
21. JUN+JUNB complex induces transcription of ERBB4 [ExTRI; PMID 16912174]
22. JUN+JUND complex induces transcription of ERBB4 [ExTRI; PMID 16912174]
23. TP73 (Tumor protein p73) regulates transcription of ERBB4 [HTRIdb, ReMap, DoRothEA confidence D; PMID 21245298]
24. Transcription factors without a cited paper, each regulates transcription of ERBB4: AHR, ARNT, CEBPB, DUX4, GTF2B, HOXB13, IRF4, LHX2, MAFF, MAFK, NANOG, NME2, NR5A2, ONECUT1, OTX2, PAX8, PCGF2, POU4F2, SOX11, TEAD1, ZNF92 [ReMap, DoRothEA confidence D]; CEBPA, CTCF, E2F1, EGR1, HNF4A, PRDM14, STAT1, TFAP2C, VDR [PAZAR, DoRothEA confidence D]; FOXA1, GATA2, GATA3, SOX2, TP53 [PAZAR, ReMap, DoRothEA confidence B]
25. Phosphorylation at Tyr1035 by ADAM17 [NCI-PID; PMID 10744726, 15746097, 17486069, 9685416]
26. Phosphorylation at Tyr1056 by ADAM17 [NCI-PID, Reactome; PMID 10744726, 15746097, 9685416]; CDK5 [REACH; PMID 24142862]; SRC [Reactome]
27. Phosphorylation at Tyr1128 by ADAM17 [NCI-PID; PMID 10744726, 15746097, 17486069, 9685416]
28. Phosphorylation at Thr1152 by ANXA1 [REACH; PMID 24142862]
29. Phosphorylation at Tyr1188 by ADAM17 [NCI-PID, Reactome; PMID 10744726, 15746097, 17486069, 9685416]; SRC [Reactome]
30. Phosphorylation at Tyr1242 by ADAM17 [NCI-PID, Reactome; PMID 10744726, 15746097, 17486069, 9685416]; SRC [Reactome]
31. Phosphorylation at Tyr1284 by NRG1 [REACH; PMID 25052836]